CDP-diacylglycerol biosynthesis in Thiomicrospira aerophila AL3

Class: Phospholipid metabolism. Proteins placed by automatic annotation (unreviewed entries).

Sub-pathway: CDP-diacylglycerol from sn-glycerol 3-phosphate
Step 3 of 3: phosphatidate cytidylyltransferase (EC 2.7.7.41). Genes: THIAE_04040 (W0DVR1)
  a 1,2-diacyl-sn-glycero-3-phosphate + CTP + H(+) = a CDP-1,2-diacyl-sn-glycerol + diphosphate [RHEA:16229]
